Organism: Plasmodium ovale. Proteins placed by automatic annotation (unreviewed entries).

Sub-pathway: malonyl-CoA from acetyl-CoA
Step 1 of 1: biotin carboxylase (EC 6.3.4.14); acetyl-CoA carboxylase (EC 6.4.1.2). Genes: ACC (POCGH01_12045200, A0A1D3TKU7)
  N(6)-biotinyl-L-lysyl-[protein] + hydrogencarbonate + ATP = N(6)-carboxybiotinyl-L-lysyl-[protein] + ADP + phosphate + H(+) [RHEA:13501]
  hydrogencarbonate + acetyl-CoA + ATP = malonyl-CoA + ADP + phosphate + H(+) [RHEA:11308]

Pathway: malonyl-CoA biosynthesis (lipid metabolism) in Plasmodium ovale.
